L-histidine biosynthesis in Gimesia alba

Class: Amino-acid biosynthesis. Proteins placed by automatic annotation (unreviewed entries).

Sub-pathway: L-histidine from 5-phospho-alpha-D-ribose 1-diphosphate
Step 1 of 9: ATP phosphoribosyltransferase (EC 2.4.2.17). Genes: hisG (Pan241w_46600, A0A517RL13)
  1-(5-phospho-beta-D-ribosyl)-ATP + diphosphate = 5-phospho-alpha-D-ribose 1-diphosphate + ATP [RHEA:18473]
Step 3 of 9: phosphoribosyl-AMP cyclohydrolase (EC 3.5.4.19); phosphoribosyl-ATP diphosphatase (EC 3.6.1.31). Genes: Pan241w_60540 (A0A517RPY0)
  1-(5-phospho-beta-D-ribosyl)-5'-AMP + H2O = 1-(5-phospho-beta-D-ribosyl)-5-[(5-phospho-beta-D-ribosylamino)methylideneamino]imidazole-4-carboxamide [RHEA:20049]
  1-(5-phospho-beta-D-ribosyl)-ATP + H2O = 1-(5-phospho-beta-D-ribosyl)-5'-AMP + diphosphate + H(+) [RHEA:22828]
Step 4 of 9: 1-(5-phosphoribosyl)-5-[(5-phosphoribosylamino)methylideneamino]imidazole-4-carboxamide isomerase (EC 5.3.1.16). Genes: hisA_2 (Pan241w_10690, A0A517RAV1)
  1-(5-phospho-beta-D-ribosyl)-5-[(5-phospho-beta-D-ribosylamino)methylideneamino]imidazole-4-carboxamide = 5-[(5-phospho-1-deoxy-D-ribulos-1-ylimino)methylamino]-1-(5-phospho-beta-D-ribosyl)imidazole-4-carboxamide [RHEA:15469]
Step 5 of 9: imidazole glycerol-phosphate synthase (EC 4.3.2.10). Genes: hisF (Pan241w_02400, A0A517R8F9)
  5-[(5-phospho-1-deoxy-D-ribulos-1-ylimino)methylamino]-1-(5-phospho-beta-D-ribosyl)imidazole-4-carboxamide + L-glutamine = D-erythro-1-(imidazol-4-yl)glycerol 3-phosphate + 5-amino-1-(5-phospho-beta-D-ribosyl)imidazole-4-carboxamide + L-glutamate + H(+) [RHEA:24793]
Step 5 of 9: imidazole glycerol-phosphate synthase (EC 4.3.2.10); glutaminase (EC 3.5.1.2). Genes: hisH1 (Pan241w_10680, A0A517RAV6)
  5-[(5-phospho-1-deoxy-D-ribulos-1-ylimino)methylamino]-1-(5-phospho-beta-D-ribosyl)imidazole-4-carboxamide + L-glutamine = D-erythro-1-(imidazol-4-yl)glycerol 3-phosphate + 5-amino-1-(5-phospho-beta-D-ribosyl)imidazole-4-carboxamide + L-glutamate + H(+) [RHEA:24793]
  L-glutamine + H2O = L-glutamate + NH4(+) [RHEA:15889]
Step 6 of 9: imidazoleglycerol-phosphate dehydratase (EC 4.2.1.19). Genes: hisB (Pan241w_07240, A0A517R9W3)
  D-erythro-1-(imidazol-4-yl)glycerol 3-phosphate = 3-(imidazol-4-yl)-2-oxopropyl phosphate + H2O [RHEA:11040]
Step 7 of 9: histidinol-phosphate transaminase (EC 2.6.1.9). Genes: hisC (Pan241w_07230, A0A517R9W4)
  L-histidinol phosphate + 2-oxoglutarate = 3-(imidazol-4-yl)-2-oxopropyl phosphate + L-glutamate [RHEA:23744]
Step 9 of 9: histidinol dehydrogenase (EC 1.1.1.23). Genes: hisD (Pan241w_23040, A0A517REC1)
  L-histidinol + 2 NAD(+) + H2O = L-histidine + 2 NADH + 3 H(+) [RHEA:20641]
